Biotin biosynthesis in Erwinia tracheiphila

Class: Cofactor biosynthesis. Proteins placed by automatic annotation (unreviewed entries).

Sub-pathway: 7,8-diaminononanoate from 8-amino-7-oxononanoate (SAM route)
Step 1 of 1: adenosylmethionine--8-amino-7-oxononanoate transaminase (EC 2.6.1.62). Genes: bioA (SY86_05985, A0A0M2K6P2)
  (8S)-8-amino-7-oxononanoate + S-adenosyl-L-methionine = S-adenosyl-4-methylsulfanyl-2-oxobutanoate + (7R,8S)-7,8-diammoniononanoate [RHEA:16861]

Sub-pathway: biotin from 7,8-diaminononanoate
Step 1 of 2: dethiobiotin synthase (EC 6.3.3.3). Genes: bioD (SY86_05965, A0A0M2KCS6), bioD (SY86_02620, A0A0M2KK75)
  (7R,8S)-7,8-diammoniononanoate + CO2 + ATP = (4R,5S)-dethiobiotin + ADP + phosphate + 3 H(+) [RHEA:15805]
Step 2 of 2: biotin synthase (EC 2.8.1.6). Genes: bioB (SY86_05980, A0A0M2KEF6)
  (4R,5S)-dethiobiotin + (sulfur carrier)-SH + 2 reduced [2Fe-2S]-[ferredoxin] + 2 S-adenosyl-L-methionine = (sulfur carrier)-H + biotin + 2 5'-deoxyadenosine + 2 L-methionine + 2 oxidized [2Fe-2S]-[ferredoxin] [RHEA:22060]

Not placed at a step:
Member: malonyl-[acyl-carrier protein] O-methyltransferase (EC 2.1.1.197). Genes: bioC (SY86_05970, A0A0M2KCU4)
  malonyl-[ACP] + S-adenosyl-L-methionine = malonyl-[ACP] methyl ester + S-adenosyl-L-homocysteine [RHEA:17105]
Member: 8-amino-7-oxononanoate synthase (EC 2.3.1.47). Genes: bioF (SY86_05975, A0A0M2K815)
  6-carboxyhexanoyl-[ACP] + L-alanine + H(+) = (8S)-8-amino-7-oxononanoate + holo-[ACP] + CO2 [RHEA:42288]
Member: pimeloyl-[acyl-carrier protein] methyl ester esterase (EC 3.1.1.85). Genes: bioH (SY86_19875, A0A0M2KIT4)
  6-carboxyhexanoyl-[ACP] methyl ester + H2O = 6-carboxyhexanoyl-[ACP] + methanol + H(+) [RHEA:42700]
